AMP biosynthesis via de novo pathway in Pusillimonas minor

Class: Purine metabolism. Proteins placed by automatic annotation (unreviewed entries).

Sub-pathway: AMP from IMP
Step 1 of 2: adenylosuccinate synthase (EC 6.3.4.4). Genes: purA (GTU67_10170, A0A842HR08)
  IMP + L-aspartate + GTP = N(6)-(1,2-dicarboxyethyl)-AMP + GDP + phosphate + 2 H(+) [RHEA:15753]
Step 2 of 2: adenylosuccinate lyase (EC 4.3.2.2). Genes: purB (GTU67_10385, A0A842HQ25)
  (2S)-2-[5-amino-1-(5-phospho-beta-D-ribosyl)imidazole-4-carboxamido]succinate = 5-amino-1-(5-phospho-beta-D-ribosyl)imidazole-4-carboxamide + fumarate [RHEA:23920]
  N(6)-(1,2-dicarboxyethyl)-AMP = fumarate + AMP [RHEA:16853]
